Non-phosphorylated Entner-Doudoroff pathway in Pannonibacter phragmitetus 31801

Genome GCF_001484065.1 (Alphaproteobacteria); 10 of 11 orthologous groups present.

- Gdh, Glucose 1-dehydrogenase (COG1063; EC 1.1.1.47): APZ00_RS00105 (WP_058897695.1, 348 aa), APZ00_RS04270 (WP_058898155.1, 336 aa), APZ00_RS07070 (WP_058898488.1, 346 aa), APZ00_RS07295 (WP_058900598.1, 358 aa), APZ00_RS12340 (WP_058899084.1, 343 aa), APZ00_RS19510 (WP_208991570.1, 327 aa), APZ00_RS20205 (WP_058900001.1, 357 aa), APZ00_RS25470 (WP_058901085.1, 396 aa)
  (1) D-glucose + NADP(+) = D-glucono-1,5-lactone + NADPH + H(+). (2) D-glucose + NAD(+) = D-glucono-1,5-lactone + NADH + H(+)
- Gld, Glucose 1-dehydrogenase (COG2303; EC 1.1.5.9): APZ00_RS02230 (WP_058897953.1, 552 aa), APZ00_RS04920 (WP_082675876.1, 549 aa), APZ00_RS08870 (WP_058898705.1, 542 aa), APZ00_RS11415 (WP_058898963.1, 589 aa)
  a quinone + D-glucose = D-glucono-1,5-lactone + a quinol
- Gnl, Gluconolactonase (COG3386; EC 3.1.1.17): APZ00_RS12335 (WP_058899083.1, 296 aa), APZ00_RS14720 (WP_058900739.1, 293 aa), APZ00_RS20560 (WP_247647837.1, 321 aa), APZ00_RS20915 (WP_058900106.1, 294 aa), APZ00_RS25080 (WP_058901039.1, 294 aa)
  D-glucono-1,5-lactone + H2O = D-gluconate + H(+)
- GntK, Gluconate kinase (COG3265; EC 2.7.1.12): APZ00_RS12355 (WP_082675968.1, 168 aa)
  D-gluconate + ATP = 6-phospho-D-gluconate + ADP + H(+)
- GntF, Gluconate kinase (COG1070; EC 2.7.1.12): APZ00_RS08835 (WP_058898700.1, 481 aa), APZ00_RS11225 (WP_082675955.1, 481 aa), APZ00_RS11965 (WP_058899042.1, 500 aa), APZ00_RS12660 (WP_208991320.1, 489 aa)
  D-gluconate + ATP = 6-phospho-D-gluconate + ADP + H(+)
- Gad, Gluconate dehydratase (COG4948; EC 4.2.1.39): APZ00_RS07080 (WP_058898490.1, 399 aa), APZ00_RS12205 (WP_058900687.1, 391 aa), APZ00_RS14860 (WP_058899407.1, 329 aa), APZ00_RS17320 (WP_019964713.1, 425 aa)
  D-gluconate = 2-dehydro-3-deoxy-D-gluconate + H2O
- CutA, Glyceraldehyde dehydrogenase large chain (COG1529; EC 1.2.99.8): APZ00_RS03490 (WP_058898054.1, 787 aa), APZ00_RS07885 (WP_058898593.1, 731 aa), APZ00_RS14800 (WP_058899398.1, 767 aa), APZ00_RS24940 (WP_058901023.1, 731 aa), APZ00_RS25400 (WP_058901076.1, 1137 aa)
  D-glyceraldehyde + A + H2O = (R)-glycerate + AH2 + H(+)
- CutB, Glyceraldehyde dehydrogenase medium chain (COG1319; EC 1.2.99.8): APZ00_RS03495 (WP_058898055.1, 265 aa), APZ00_RS24945 (WP_058901024.1, 338 aa)
  D-glyceraldehyde + A + H2O = (R)-glycerate + AH2 + H(+)
- CutC, Glyceraldehyde dehydrogenase small chain (COG2080; EC 1.2.99.8): APZ00_RS03485 (WP_050474565.1, 162 aa), APZ00_RS07890 (WP_050473939.1, 153 aa), APZ00_RS24475 (WP_058900958.1, 90 aa), APZ00_RS24950 (WP_247647938.1, 242 aa), APZ00_RS25405 (WP_058901077.1, 161 aa)
  D-glyceraldehyde + A + H2O = (R)-glycerate + AH2 + H(+)
- GckA, Glycerate 2-kinase (COG2379; EC 2.7.1.165): APZ00_RS09300 (WP_058898759.1, 433 aa)
  (R)-glycerate + ATP = (2R)-2-phosphoglycerate + ADP + H(+)
Not found in this genome: GarK (COG1929)
